Pathway: Carotenoid biosynthesis - Thermothielavioides terrestris
KEGG pathway ttt00906
Organism: Thermothielavioides terrestris (Eukaryotes > Fungi > Ascomycetes > Sordariomycetes)
Genes are placed on KEGG's reference pathway by orthology. The organism may not use every step.
Class: Metabolism > Metabolism of terpenoids and polyketides

[Neurosporaxanthin biosynthesis, fungi, lycopene => neurosporaxanthin (module M01042, partly present)]
(1) Lycopene => 3,4-Dehydrolycopene. Reaction R07518. No gene is listed for this step.
(2) 3,4-Dehydrolycopene => Torulene. Reaction R10508. No gene is listed for this step.
(3) Torulene => 4'-Apo-beta,psi-caroten-4'-al. Torulene + Oxygen <=> 4'-Apo-beta,psi-caroten-4'-al + 3-Methyl-2-butenal (R09782, EC 1.13.11.59). Catalysed by torulene dioxygenase: THITE_2122267.
(4) 4'-Apo-beta,psi-caroten-4'-al => Neurosporaxanthin. 4'-Apo-beta,psi-caroten-4'-al + NAD+ + H2O <=> Neurosporaxanthin + NADH + H+ (R09783, EC 1.2.1.82). Catalysed by beta-apo-4'-carotenal oxygenase: THITE_2110821.
